AMP biosynthesis via de novo pathway in Paenibacillus sabinae T27

Class: Purine metabolism. Proteins placed by automatic annotation (unreviewed entries).

Sub-pathway: AMP from IMP
Step 1 of 2: adenylosuccinate synthase (EC 6.3.4.4). Genes: purA (PSAB_24060, X4ZRI0)
  IMP + L-aspartate + GTP = N(6)-(1,2-dicarboxyethyl)-AMP + GDP + phosphate + 2 H(+) [RHEA:15753]
Step 2 of 2: adenylosuccinate lyase (EC 4.3.2.2). Genes: PSAB_03065 (X4ZUS0)
  (2S)-2-[5-amino-1-(5-phospho-beta-D-ribosyl)imidazole-4-carboxamido]succinate = 5-amino-1-(5-phospho-beta-D-ribosyl)imidazole-4-carboxamide + fumarate [RHEA:23920]
  N(6)-(1,2-dicarboxyethyl)-AMP = fumarate + AMP [RHEA:16853]
